Organism: Ananas comosus
Source: MapMan bin assignment (PLAZA 5.0)

Genes assigned to this bin (1):
- LOC109712212 (dihydropyrimidine dehydrogenase (NADP(+)), chloroplastic)

MapMan bin: Nucleotide metabolism > pyrimidines > catabolism > dihydropyrimidine dehydrogenase (PYD1)
Identifier: 6.2.4.3
Parent bin: Nucleotide metabolism > pyrimidines > catabolism
